MapMan bin: Multi-process regulation > phosphatidylinositol and inositol phosphate system > biosynthesis > phosphatidylinositol kinase activities > phosphatidylinositol 4-kinase (PI4K-gamma)
Species: Oryza sativa Japonica Group
Database: MapMan bin assignment (MapMan store resource 541)
Identifier: 27.6.1.4.5
Parent bin: Multi-process regulation > phosphatidylinositol and inositol phosphate system > biosynthesis > phosphatidylinositol kinase activities

Genes assigned to this bin (9):
- LOC4326274 (phosphatidylinositol 4-kinase gamma 1)
- LOC4329058 (phosphatidylinositol 4-kinase gamma 4-like)
- LOC4337337 (phosphatidylinositol 4-kinase gamma 6)
- LOC4339785 (phosphatidylinositol 4-kinase gamma 4)
- LOC4340766 (phosphatidylinositol 4-kinase gamma 5)
- LOC4340951 (phosphatidylinositol 4-kinase gamma 4-like)
- LOC4345898 (phosphatidylinositol 4-kinase gamma 6)
- LOC4347357 (phosphatidylinositol 4-kinase gamma 5)
- LOC9266535 (phosphatidylinositol 4-kinase gamma 4-like)
